L-alanine degradation via transaminase pathway in Junco hyemalis

Class: Amino-acid degradation. Proteins placed by automatic annotation (unreviewed entries).

Sub-pathway: pyruvate from L-alanine
Step 1 of 1: alanine transaminase (EC 2.6.1.2). Genes: ENSJHYG00000012809.1 (A0A8C5NQP7)
  L-alanine + 2-oxoglutarate = pyruvate + L-glutamate [RHEA:19453]
